Tetrahydrofolate interconversion in Vibrio aquaticus

Class: One-carbon metabolism. Proteins placed by automatic annotation (unreviewed entries).

Member: glycine hydroxymethyltransferase (EC 2.1.2.1). Genes: glyA (EJ063_10305, A0A3S0N5R0), glyA (EJ063_02535, A0A432D178)
  (6R)-5,10-methylene-5,6,7,8-tetrahydrofolate + glycine + H2O = (6S)-5,6,7,8-tetrahydrofolate + L-serine [RHEA:15481]
Member: methylenetetrahydrofolate reductase (NADH) (EC 1.5.1.54); methylenetetrahydrofolate reductase [NAD(P)H] (EC 1.5.1.20). Genes: EJ063_18745 (A0A432CUR6)
  (6S)-5-methyl-5,6,7,8-tetrahydrofolate + NAD(+) = (6R)-5,10-methylene-5,6,7,8-tetrahydrofolate + NADH + H(+) [RHEA:19821]
Member: formate--tetrahydrofolate ligase (EC 6.3.4.3). Genes: fhs (EJ063_01845, A0A432D0W6)
  (6S)-5,6,7,8-tetrahydrofolate + formate + ATP = (6R)-10-formyltetrahydrofolate + ADP + phosphate [RHEA:20221]
Member: methylenetetrahydrofolate dehydrogenase (NADP(+)) (EC 1.5.1.5); methenyltetrahydrofolate cyclohydrolase (EC 3.5.4.9). Genes: folD (EJ063_12080, A0A3S0MJQ7)
  (6R)-5,10-methylene-5,6,7,8-tetrahydrofolate + NADP(+) = (6R)-5,10-methenyltetrahydrofolate + NADPH [RHEA:22812]
  (6R)-5,10-methenyltetrahydrofolate + H2O = (6R)-10-formyltetrahydrofolate + H(+) [RHEA:23700]
